Organism: Urocynchramus pylzowi. Proteins placed by automatic annotation (unreviewed entries).

Member: aldose 1-epimerase (EC 5.1.3.3). Genes: Galm (UROPYL_R00938, A0A7K5TC53)
  alpha-D-glucose = beta-D-glucose [RHEA:10264]
  alpha-D-galactose = beta-D-galactose [RHEA:28675]
Member: hexokinase (EC 2.7.1.1); glucokinase (EC 2.7.1.2). Genes: Hk1 (UROPYL_R10695, A0A7K5T2P1), Hk2 (UROPYL_R03770, A0A7K5TED9)
  D-glucose + ATP = D-glucose 6-phosphate + ADP + H(+) [RHEA:17825]
  a D-hexose + ATP = a D-hexose 6-phosphate + ADP + H(+) [RHEA:22740]
  D-fructose + ATP = D-fructose 6-phosphate + ADP + H(+) [RHEA:16125]
Member: hexokinase (EC 2.7.1.1); glucokinase (EC 2.7.1.2). Genes: Hk3 (UROPYL_R00314, A0A7K5SRU4), Gck (UROPYL_R02481, A0A7K5T1S8)
  D-glucose + ATP = D-glucose 6-phosphate + ADP + H(+) [RHEA:17825]
  a D-hexose + ATP = a D-hexose 6-phosphate + ADP + H(+) [RHEA:22740]
  D-fructose + ATP = D-fructose 6-phosphate + ADP + H(+) [RHEA:16125]
  D-mannose + ATP = D-mannose 6-phosphate + ADP + H(+) [RHEA:11028]

Pathway: hexose metabolism (carbohydrate metabolism) in Urocynchramus pylzowi.
